Oxidative phosphorylation in Zonotrichia albicollis

Class: Energy metabolism. Proteins placed by automatic annotation (unreviewed entries).

Member: cytochrome-c oxidase (EC 7.1.1.9). Genes: COI (M4PKS2)
  4 Fe(II)-[cytochrome c] + O2 + 8 H(+)(in) = 4 Fe(III)-[cytochrome c] + 2 H2O + 4 H(+)(out) [RHEA:11436]
Other members. Genes: LOC102061885 (A0A8D2M4W9), ENSZALG00000004620.1 (A0A8D2MDJ6), LOC102065965 (A0A8D2MNH8), LOC102069215 (A0A8D2N187), LOC102060827 (A0A8D2N3H1), LOC102066265 (A0A8D2NA63), LOC102069705 (A0A8D2NBZ0)
